Organism: Deinococcus soli (ex Cha et al. 2016). Proteins placed by automatic annotation (unreviewed entries).

Sub-pathway: (S)-dihydroorotate from bicarbonate
Step 1 of 3: carbamoyl-phosphate synthase (glutamine-hydrolyzing) (EC 6.3.5.5); glutaminase (EC 3.5.1.2). Genes: carA (J2Y00_002690, A0A0F7JLY1)
  hydrogencarbonate + L-glutamine + 2 ATP + H2O = carbamoyl phosphate + L-glutamate + 2 ADP + phosphate + 2 H(+) [RHEA:18633]
  L-glutamine + H2O = L-glutamate + NH4(+) [RHEA:15889]
Step 1 of 3: carbamoyl-phosphate synthase (glutamine-hydrolyzing) (EC 6.3.5.5); carbamoyl-phosphate synthase (ammonia) (EC 6.3.4.16). Genes: carB (SY84_09765, A0A0F7JLW3)
  hydrogencarbonate + L-glutamine + 2 ATP + H2O = carbamoyl phosphate + L-glutamate + 2 ADP + phosphate + 2 H(+) [RHEA:18633]
  hydrogencarbonate + NH4(+) + 2 ATP = carbamoyl phosphate + 2 ADP + phosphate + 2 H(+) [RHEA:18029]
Step 2 of 3: aspartate carbamoyltransferase (EC 2.1.3.2). Genes: pyrB (SY84_12725, A0A0F7JMY8)
  carbamoyl phosphate + L-aspartate = N-carbamoyl-L-aspartate + phosphate + H(+) [RHEA:20013]
Step 3 of 3: dihydroorotase (EC 3.5.2.3). Genes: pyrC (SY84_12715, A0A0F7JQW1)
  (S)-dihydroorotate + H2O = N-carbamoyl-L-aspartate + H(+) [RHEA:24296]

Sub-pathway: orotate from (S)-dihydroorotate (quinone route)
Step 1 of 1: dihydroorotate dehydrogenase (quinone) (EC 1.3.5.2). Genes: pyrD (SY84_06775, A0A0F7JKN8)
  (S)-dihydroorotate + a quinone = orotate + a quinol [RHEA:30187]

Sub-pathway: UMP from orotate
Step 1 of 2: orotate phosphoribosyltransferase (EC 2.4.2.10). Genes: pyrE (SY84_07390, A0A0F7JKW5)
  orotidine 5'-phosphate + diphosphate = orotate + 5-phospho-alpha-D-ribose 1-diphosphate [RHEA:10380]
Step 2 of 2: orotidine-5'-phosphate decarboxylase (EC 4.1.1.23). Genes: pyrF (SY84_00450, A0A0F7JIG0)
  orotidine 5'-phosphate + H(+) = UMP + CO2 [RHEA:11596]

Pathway: UMP biosynthesis via de novo pathway (pyrimidine metabolism) in Deinococcus soli (ex Cha et al. 2016).
